Organism: Pseudohaemophilus paraphrohaemolyticus. Proteins placed by automatic annotation (unreviewed entries).

Member: 6-carboxytetrahydropterin synthase (EC 4.1.2.50). Genes: queD (DPV92_07430, A0A369ZS17)
  7,8-dihydroneopterin 3'-triphosphate + H2O = 6-carboxy-5,6,7,8-tetrahydropterin + triphosphate + acetaldehyde + 2 H(+) [RHEA:27966]
Member: 7-carboxy-7-deazaguanine synthase (EC 4.3.99.3). Genes: queE (DPV92_07435, A0A369ZMT6)
  6-carboxy-5,6,7,8-tetrahydropterin + H(+) = 7-carboxy-7-carbaguanine + NH4(+) [RHEA:27974]
Member: 7-cyano-7-deazaguanine synthase (EC 6.3.4.20). Genes: queC (DPV92_07425, A0A369ZU33)
  7-carboxy-7-carbaguanine + NH4(+) + 2 ATP = 7-cyano-7-carbaguanine + 2 AMP + 2 diphosphate + 2 H(+) [RHEA:27982]

Pathway: 7-cyano-7-deazaguanine biosynthesis (purine metabolism) in Pseudohaemophilus paraphrohaemolyticus.
